Organism: Pontibacter ummariensis. Proteins placed by automatic annotation (unreviewed entries).

Sub-pathway: glycine from L-serine
Step 1 of 1: glycine hydroxymethyltransferase (EC 2.1.2.1). Genes: glyA (SAMN06296052_103120, A0A239CN91)
  (6R)-5,10-methylene-5,6,7,8-tetrahydrofolate + glycine + H2O = (6S)-5,6,7,8-tetrahydrofolate + L-serine [RHEA:15481]

Pathway: glycine biosynthesis (amino-acid biosynthesis) in Pontibacter ummariensis.
